Organism: Micromonospora chokoriensis. Proteins placed by automatic annotation (unreviewed entries).

Sub-pathway: D-ribose 5-phosphate from beta-D-ribopyranose
Step 2 of 2: ribokinase (EC 2.7.1.15). Genes: rbsK (GA0070612_3756, A0A1C4XMG7)
  D-ribose + ATP = D-ribose 5-phosphate + ADP + H(+) [RHEA:13697]

Pathway: D-ribose degradation (carbohydrate metabolism) in Micromonospora chokoriensis.
